Organism: Nymphaea colorata

Inferred computationally, by protein orthology, from the curated rice pathway; names of forms and residue numbers follow that pathway's proteins.

Steps in order:

Step 1. GA53+O2+alpha-ketoglutarate->GA44+CO2+succinate
Equation: GA53 + O2 + 2OG => GA44 + CO2 + SUCCA
Takes place in: cytosol
Catalyst: gibberellin 20-oxidase, gibberellin 2-beta-dioxygenase activity (EC 1.14.11.13)
Where:
  GA53 = gibberellin A53
  2OG = 2-oxoglutarate(2-)
  GA44 = gibberellin A44
  SUCCA = succinate(2-)
  gibberellin 20-oxidase = any of Homologues of gibberellin 2-beta-dioxygenase 7 (LOC_OS07G01340.1), NC1G0131100
  Homologues of gibberellin 2-beta-dioxygenase 7 (LOC_OS07G01340.1) = any of NC1G0307070, NC11G0116410, NC11G0116420
Followed by: step 2

Step 2. GA44+alpha-ketoglutarate+O2->GA19+succinate+CO2
Equation: GA44 + O2 + 2OG => GA19 + CO2 + SUCCA
Takes place in: cytosol
Catalyst: gibberellin 20-oxidase, gibberellin 2-beta-dioxygenase activity (EC 1.14.11.13)
Where:
  GA19 = gibberellin A19
Followed by: step 4, step 3

Step 3. GA19+O2+alpha-ketoglutarate->GA20+CO2+succinate
Equation: GA19 + O2 + 2OG => GA20 + CO2 + SUCCA
Takes place in: cytosol
Where:
  GA20 = gibberellin A20

Step 4. GA19+O2+alpha-ketoglutarate->GA17+succinate+CO2
Equation: GA19 + O2 + 2OG => GA17 + CO2 + SUCCA
Takes place in: cytosol
Catalyst: gibberellin 20-oxidase, gibberellin 2-beta-dioxygenase activity (EC 1.14.11.13)
Where:
  GA17 = gibberellin A17

Genes (4): NC11G0116410, NC11G0116420, NC1G0131100, NC1G0307070

These steps make up the pathway: Gibberellin biosynthesis III (early C-13 hydroxylation)
Plant Reactome R-NCO-1119294; GO: gibberellin biosynthetic process (GO:0009686)

Part of: Hormone signaling, transport, and metabolism